Folate biosynthesis in unclassified Candidatus Gastranaerophilales (metagenomic species pangenome msp_0998)
Subsystem of Gut microbiome atlas model msp_0998, a genome-scale metabolic model of unclassified Candidatus Gastranaerophilales (metagenomic species pangenome msp_0998). It holds 13 reactions.
The model file names no subsystems; reactions are grouped by the subsystem or pathway that their identifiers have in BiGG, VMH, KEGG or MetaCyc, so a group may be only a fragment of its pathway.

reaction | equation | compartment | EC | gene rule | PMID
GTP 7,8-8,9-dihydrolase | H2O + GTP → Formamidopyrimidine nucleoside triphosphate | cytosol | 3.5.4.16 | - | -
Formamidopyrimidine nucleoside triphosphate 7,8-8,9-dihydrolase | H2O + Formamidopyrimidine nucleoside triphosphate ⇌ Formate + H+ + 2,5-Diaminopyrimidine nucleoside triphosphate | cytosol | 3.5.4.16 | - | -
GTP 7,8-8,9-dihydrolase | 2,5-Diaminopyrimidine nucleoside triphosphate ⇌ 2,5-Diamino-6-(5'-triphosphoryl-3',4'-trihydroxy-2'-oxopentyl)- amino-4-oxopyrimidine | cytosol | 3.5.4.16, 6.-.-.- | - | -
2-Amino-4-hydroxy-6-(erythro-1,2,3-trihydroxypropyl) | 2,5-Diamino-6-(5'-triphosphoryl-3',4'-trihydroxy-2'-oxopentyl)- amino-4-oxopyrimidine → H2O + 7,8-Dihydroneopterin 3'-triphosphate | cytosol | 3.5.4.16 | - | -
2-Amino-4-hydroxy-6-(erythro-1,2,3-trihydroxypropyl) | 7,8-Dihydroneopterin 3'-triphosphate ⇌ H+ + Triphosphate + 6-Pyruvoyltetrahydropterin | cytosol | 4.2.3.12 | - | -
2-Amino-4-hydroxy-6-(erythro-1,2,3-trihydroxypropyl) | 3 H2O + 7,8-Dihydroneopterin 3'-triphosphate → 3 Phosphate + 3 H+ + Dihydroneopterin | cytosol | 3.1.3.1 | - | -
chorismate:L-glutamine aminotransferase | L-Glutamine + Chorismate → L-Glutamate + ADC | cytosol | 2.6.1.85 | - | -
Tetrahydrofolate:L-glutamate gamma-ligase (ADP-forming) | ATP + L-Glutamate + Tetrahydrofolate → ADP + Phosphate + H+ + THF-L-glutamate | cytosol | 6.3.2.17 | - | -
7,8-dihydropteroate:L-glutamate ligase (ADP-forming) | ATP + L-Glutamate + Dihydropteroate → ADP + Phosphate + H+ + Dihydrofolate | cytosol | 6.3.2.12, 6.3.2.17 | - | -
4-amino-4-deoxychorismate pyruvate-lyase | ADC → Pyruvate + H+ + ABEE | cytosol | 4.1.3.38 | - | -
2-Amino-4-hydroxy-6-hydroxymethyl-7,8-dihydropteridine:4- | ABEE + 6-hydroxymethyl dihydropterin → H2O + Dihydropteroate | cytosol | 2.5.1.15 | - | -
2-Amino-4-hydroxy-6-hydroxymethyl-7,8-dihydropteridine- | ABEE + 2-Amino-4-hydroxy-6-hydroxymethyl-7-8-dihydropteridinediphosphate → PPi + Dihydropteroate | cytosol | 2.5.1.15 | - | -
ATP:2-amino-4-hydroxy-6-hydroxymethyl-7,8-dihydropteridine | ATP + 6-hydroxymethyl dihydropterin → AMP + 2-Amino-4-hydroxy-6-hydroxymethyl-7-8-dihydropteridinediphosphate | cytosol | 2.7.6.3 | - | -